One subsystem of AGORA2 Roseomonas mucosa ATCC BAA 692, a genome-scale metabolic model of Roseomonas mucosa ATCC BAA 692, version 2.01: 321 reactions (part 2 of 2).

162. Glycylproline diffusion extracellular to periplasm
   Glycylproline [extracellular space] <-> Glycylproline [periplasm]

163. Glycyl-L-proline transport via ABC system, periplasmatic
   ATP [cytosol] + Glycylproline [periplasm] + Water [cytosol] -> ADP [cytosol] + Glycylproline [cytosol] + proton [cytosol] + hydrogenphosphate [cytosol]

164. Glycyl-L-tyrosine diffusion extracellular to periplasm
   Glycyl-L-tyrosine [extracellular space] <-> Glycyl-L-tyrosine [periplasm]

165. Glycyl-L-tyrosine transport via ABC system, periplasmatic
   ATP [cytosol] + Glycyl-L-tyrosine [periplasm] + Water [cytosol] -> ADP [cytosol] + Glycyl-L-tyrosine [cytosol] + proton [cytosol] + hydrogenphosphate [cytosol]

166. Water diffusion extracellular to periplasm
   Water [extracellular space] <-> Water [periplasm]

167. H2O Transport via Diffusion, periplasmatic
   Water [periplasm] <-> Water [cytosol]

168. Malonate diffusion extracellular to periplasm
   Malonate [extracellular space] <-> Malonate [periplasm]

169. Transport of malonate [extraorganism-cytosol](secondary symport), periplasmatic
   Malonate [periplasm] + Sodium [periplasm] <-> Malonate [cytosol] + Sodium [cytosol]

170. Hexadecanoate (n-C16:0) diffusion extracellular to periplasm
   Hexadecanoate (n-C16:0) [extracellular space] <-> Hexadecanoate (n-C16:0) [periplasm]

171. Hexadecanoate transport via proton symport, periplasmatic
   proton [periplasm] + Hexadecanoate (n-C16:0) [periplasm] -> proton [cytosol] + Hexadecanoate (n-C16:0) [cytosol]

172. hexanesulfonate diffusion extracellular to periplasm
   hexanesulfonate [extracellular space] <-> hexanesulfonate [periplasm]

173. hexanesulfonate transport via ABC system, periplasmatic
   ATP [cytosol] + Water [cytosol] + hexanesulfonate [periplasm] -> ADP [cytosol] + proton [cytosol] + hexanesulfonate [cytosol] + hydrogenphosphate [cytosol]

174. Mercury (Hg+2) ABC transporter, periplasmatic
   ATP [cytosol] + Water [cytosol] + Hg2+ [cytosol] -> ADP [cytosol] + proton [cytosol] + Hg2+ [periplasm] + hydrogenphosphate [cytosol]

175. Hg2+ diffusion extracellular to periplasm
   Hg2+ [extracellular space] <-> Hg2+ [periplasm]

176. L-histidine diffusion extracellular to periplasm
   L-histidine [extracellular space] <-> L-histidine [periplasm]

177. L-histidine transport via ABC system, periplasmatic, EC 3.6.3.21
   ATP [cytosol] + Water [cytosol] + L-histidine [periplasm] -> ADP [cytosol] + proton [cytosol] + L-histidine [cytosol] + hydrogenphosphate [cytosol]

178. Hypoxanthine diffusion extracellular to periplasm
   Hypoxanthine [extracellular space] <-> Hypoxanthine [periplasm]

179. Hypoxanthine transport irreversible, periplasmatic
   Hypoxanthine [periplasm] -> Hypoxanthine [cytosol]

180. proton diffusion extracellular to periplasm
   proton [extracellular space] <-> proton [periplasm]

181. L-isoleucine diffusion extracellular to periplasm
   L-isoleucine [extracellular space] <-> L-isoleucine [periplasm]

182. L-isoleucine transport via ABC system, periplasmatic
   ATP [cytosol] + Water [cytosol] + L-isoleucine [periplasm] -> ADP [cytosol] + proton [cytosol] + L-isoleucine [cytosol] + hydrogenphosphate [cytosol]

183. Inosine diffusion extracellular to periplasm
   Inosine [extracellular space] <-> Inosine [periplasm]

184. Inosine Transport in via Proton Symport, Reversible, periplasmatic
   proton [periplasm] + Inosine [periplasm] <-> proton [cytosol] + Inosine [cytosol]

185. Isethionic acid diffusion extracellular to periplasm
   Isethionic acid [extracellular space] <-> Isethionic acid [periplasm]

186. isethionate transport via ABC system, periplasmatic
   ATP [cytosol] + Water [cytosol] + Isethionic acid [periplasm] -> ADP [cytosol] + proton [cytosol] + Isethionic acid [cytosol] + hydrogenphosphate [cytosol]

187. D-lactate diffusion extracellular to periplasm
   D-lactate [extracellular space] <-> D-lactate [periplasm]

188. D-Lactate Transport via Proton Symport, periplasmatic
   proton [periplasm] + D-lactate [periplasm] <-> proton [cytosol] + D-lactate [cytosol]

189. L-lactate diffusion extracellular to periplasm
   L-lactate [extracellular space] <-> L-lactate [periplasm]

190. L-Lactate Reversible Transport via Proton Symport, periplasmatic
   proton [periplasm] + L-lactate [periplasm] <-> proton [cytosol] + L-lactate [cytosol]

191. L-cysteate(1-) diffusion extracellular to periplasm
   L-cysteate(1-) [extracellular space] <-> L-cysteate(1-) [periplasm]

192. L-cysteate transport via ABC system, periplasmatic
   L-cysteate(1-) [periplasm] + ATP [cytosol] + Water [cytosol] -> L-cysteate(1-) [cytosol] + ADP [cytosol] + proton [cytosol] + hydrogenphosphate [cytosol]

193. L-leucine diffusion extracellular to periplasm
   L-leucine [extracellular space] <-> L-leucine [periplasm]

194. L-leucine transport via ABC system, periplasmatic
   ATP [cytosol] + Water [cytosol] + L-leucine [periplasm] -> ADP [cytosol] + proton [cytosol] + L-leucine [cytosol] + hydrogenphosphate [cytosol]

195. Maltohexaose diffusion extracellular to periplasm
   Maltohexaose [extracellular space] <-> Maltohexaose [periplasm]

196. maltohexaose transport via ABC system, periplasmatic
   ATP [cytosol] + Water [cytosol] + Maltohexaose [periplasm] -> ADP [cytosol] + proton [cytosol] + Maltohexaose [cytosol] + hydrogenphosphate [cytosol]

197. maltotriose diffusion extracellular to periplasm
   maltotriose [extracellular space] <-> maltotriose [periplasm]

198. Maltotriose transport via ABC system, periplasmatic, EC 3.6.3
   ATP [cytosol] + Water [cytosol] + maltotriose [periplasm] -> ADP [cytosol] + proton [cytosol] + maltotriose [cytosol] + hydrogenphosphate [cytosol]

199. Maltose diffusion extracellular to periplasm
   Maltose [extracellular space] <-> Maltose [periplasm]

200. maltose transport via ABC system, periplasmatic, EC 3.6.3.19
   ATP [cytosol] + Water [cytosol] + Maltose [periplasm] -> ADP [cytosol] + proton [cytosol] + Maltose [cytosol] + hydrogenphosphate [cytosol]

201. maltose transport via PEP:Pyr PTS, periplasmatic
   Maltose [periplasm] + Phosphoenolpyruvate [cytosol] -> Maltose 6-phosphate [cytosol] + Pyruvate [cytosol]

202. (S)-malate(2-) diffusion extracellular to periplasm
   L-malate [extracellular space] <-> L-malate [periplasm]

203. Malate transport via proton symport (2 H), periplasmatic
   2 proton [periplasm] + L-malate [periplasm] -> 2 proton [cytosol] + L-malate [cytosol]

204. L-malate reversible transport via proton symport, periplasmatic
   proton [periplasm] + L-malate [periplasm] <-> proton [cytosol] + L-malate [cytosol]

205. mannotriose (beta-1,4) diffusion extracellular to periplasm
   mannotriose (beta-1,4) [extracellular space] <-> mannotriose (beta-1,4) [periplasm]

206. mannotriose transport via ABC transporter, periplasmatic
   ATP [cytosol] + Water [cytosol] + mannotriose (beta-1,4) [periplasm] -> ADP [cytosol] + proton [cytosol] + mannotriose (beta-1,4) [cytosol] + hydrogenphosphate [cytosol]

207. D-Mannose diffusion extracellular to periplasm
   D-Mannose [extracellular space] <-> D-Mannose [periplasm]

208. mannose transport via ABC transporter, periplasmatic
   ATP [cytosol] + Water [cytosol] + D-Mannose [periplasm] -> ADP [cytosol] + proton [cytosol] + D-Mannose [cytosol] + hydrogenphosphate [cytosol]

209. D-mannose transport via PEP:Pyr PTS, periplasmatic
   D-Mannose [periplasm] + Phosphoenolpyruvate [cytosol] -> D-Mannose 6-phosphate [cytosol] + Pyruvate [cytosol]

210. Melibiose diffusion extracellular to periplasm
   Melibiose [extracellular space] <-> Melibiose [periplasm]

211. melibiose transport via ABC system (import), periplasmatic
   ATP [cytosol] + Water [cytosol] + Melibiose [periplasm] -> ADP [cytosol] + proton [cytosol] + Melibiose [cytosol] + hydrogenphosphate [cytosol]

212. L-methionyl-L-alanine diffusion extracellular to periplasm
   L-methionyl-L-alanine [extracellular space] <-> L-methionyl-L-alanine [periplasm]

213. L-methionyl-L-alanine transport via ABC system, periplasmatic
   ATP [cytosol] + Water [cytosol] + L-methionyl-L-alanine [periplasm] -> ADP [cytosol] + proton [cytosol] + L-methionyl-L-alanine [cytosol] + hydrogenphosphate [cytosol]

214. L-methionine-R-sulfoxide diffusion extracellular to periplasm
   L-methionine-R-sulfoxide [extracellular space] <-> L-methionine-R-sulfoxide [periplasm]

215. L-methionine R-oxide transport via ABC system, periplasmatic
   ATP [cytosol] + Water [cytosol] + L-methionine-R-sulfoxide [periplasm] -> ADP [cytosol] + proton [cytosol] + L-methionine-R-sulfoxide [cytosol] + hydrogenphosphate [cytosol]

216. L-Methionine Sulfoxide diffusion extracellular to periplasm
   L-Methionine Sulfoxide [extracellular space] <-> L-Methionine Sulfoxide [periplasm]

217. L-methionine S-oxide transport via ABC system, periplasmatic
   ATP [cytosol] + Water [cytosol] + L-Methionine Sulfoxide [periplasm] -> ADP [cytosol] + proton [cytosol] + L-Methionine Sulfoxide [cytosol] + hydrogenphosphate [cytosol]

218. D-Methionine diffusion extracellular to periplasm
   D-Methionine [extracellular space] <-> D-Methionine [periplasm]

219. D-methionine transport via ABC system, periplasmatic
   ATP [cytosol] + Water [cytosol] + D-Methionine [periplasm] -> ADP [cytosol] + proton [cytosol] + D-Methionine [cytosol] + hydrogenphosphate [cytosol]

220. L-methionine diffusion extracellular to periplasm
   L-methionine [extracellular space] <-> L-methionine [periplasm]

221. L-methionine transport via ABC system, periplasmatic
   ATP [cytosol] + Water [cytosol] + L-methionine [periplasm] -> ADP [cytosol] + proton [cytosol] + L-methionine [cytosol] + hydrogenphosphate [cytosol]

222. magnesium diffusion extracellular to periplasm
   magnesium [extracellular space] <-> magnesium [periplasm]

223. magnesium transport via ABC system, periplasmatic
   ATP [cytosol] + Water [cytosol] + magnesium [periplasm] -> ADP [cytosol] + proton [cytosol] + magnesium [cytosol] + hydrogenphosphate [cytosol]

224. magnesium transport in/out via permease (no H+), periplasmatic
   magnesium [cytosol] <-> magnesium [periplasm]

225. Mn2+ diffusion extracellular to periplasm
   Mn2+ [extracellular space] <-> Mn2+ [periplasm]

226. manganese transport via ABC system, periplasmatic
   ATP [cytosol] + Water [cytosol] + Mn2+ [periplasm] -> ADP [cytosol] + proton [cytosol] + Mn2+ [cytosol] + hydrogenphosphate [cytosol]

227. manganese transport in via proton symport, periplasmatic
   proton [periplasm] + Mn2+ [periplasm] -> proton [cytosol] + Mn2+ [cytosol]

228. D-Mannitol diffusion extracellular to periplasm
   D-Mannitol [extracellular space] <-> D-Mannitol [periplasm]

229. mannitol transport via PEP:Pyr PTS, periplasmatic
   D-Mannitol [periplasm] + Phosphoenolpyruvate [cytosol] -> D-Mannitol 1-phosphate [cytosol] + Pyruvate [cytosol]

230. 3-(n-Morpholino)Propanesulfonic Acid diffusion extracellular to periplasm
   3-(n-Morpholino)Propanesulfonic Acid [extracellular space] <-> 3-(n-Morpholino)Propanesulfonic Acid [periplasm]

231. MOPS transport via ABC system, periplasmatic
   ATP [cytosol] + Water [cytosol] + 3-(n-Morpholino)Propanesulfonic Acid [periplasm] -> ADP [cytosol] + proton [cytosol] + 3-(n-Morpholino)Propanesulfonic Acid [cytosol] + hydrogenphosphate [cytosol]

232. Menaquinone 7 diffusion extracellular to periplasm
   Menaquinone 7 [extracellular space] <-> Menaquinone 7 [periplasm]

233. Menaquinone secretion (menaquinone 7), periplasmatic
   Menaquinone 7 [periplasm] -> Menaquinone 7 [cytosol]

234. methanesulfonate diffusion extracellular to periplasm
   methanesulfonate [extracellular space] <-> methanesulfonate [periplasm]

235. methanesulfonate transport via ABC system (periplasm), periplasmatic
   ATP [cytosol] + Water [cytosol] + methanesulfonate [periplasm] -> ADP [cytosol] + proton [cytosol] + methanesulfonate [cytosol] + hydrogenphosphate [cytosol]

236. Sodium diffusion extracellular to periplasm
   Sodium [extracellular space] <-> Sodium [periplasm]

237. Nicotinic acid transport by proton symport reversible, periplasmatic
   proton [cytosol] + Nicotinate [cytosol] <-> proton [periplasm] + Nicotinate [periplasm]

238. Nicotinate diffusion extracellular to periplasm
   Nicotinate [extracellular space] <-> Nicotinate [periplasm]

239. Sodium Proton Antiporter (H:Na Is 1:1), periplasmatic
   proton [periplasm] + Sodium [cytosol] <-> proton [cytosol] + Sodium [periplasm]

240. Transport of Ammonium ion, periplasmatic
   Ammonium [periplasm] <-> Ammonium [cytosol]

241. Ammonium diffusion extracellular to periplasm
   Ammonium [extracellular space] <-> Ammonium [periplasm]

242. Nitrite diffusion extracellular to periplasm
   Nitrite [extracellular space] <-> Nitrite [periplasm]

243. nitrite transport in via proton symport, reversible, periplasmatic
   proton [periplasm] + Nitrite [periplasm] <-> proton [cytosol] + Nitrite [cytosol]

244. Nitrate diffusion extracellular to periplasm
   Nitrate [extracellular space] <-> Nitrate [periplasm]

245. nitrate transport via ABC system, periplasmatic, EC 3.6.3.26
   ATP [cytosol] + Water [cytosol] + Nitrate [periplasm] -> ADP [cytosol] + proton [cytosol] + Nitrate [cytosol] + hydrogenphosphate [cytosol]

246. nitrate transport in via proton symport, periplasmatic
   proton [periplasm] + Nitrate [periplasm] -> proton [cytosol] + Nitrate [cytosol]

247. O2 diffusion extracellular to periplasm
   O2 [extracellular space] <-> O2 [periplasm]

248. O2 Transport (Diffusion), periplasmatic
   O2 [periplasm] <-> O2 [cytosol]

249. octadecanoate (n-C18:0) diffusion extracellular to periplasm
   octadecanoate (n-C18:0) [extracellular space] <-> octadecanoate (n-C18:0) [periplasm]

250. Octadecanoate transport via proton symport, periplasmatic
   proton [periplasm] + octadecanoate (n-C18:0) [periplasm] -> proton [cytosol] + octadecanoate (n-C18:0) [cytosol]

251. Oxalate secretion by diffusion, periplasmatic
   oxalate(2-) [cytosol] -> oxalate(2-) [periplasm]

252. oxalate(2-) diffusion extracellular to periplasm
   oxalate(2-) [extracellular space] <-> oxalate(2-) [periplasm]

253. Lead diffusion extracellular to periplasm
   Lead [extracellular space] <-> Lead [periplasm]

254. Lead (Pb+2) ABC transporter, periplasmatic
   ATP [cytosol] + Water [cytosol] + Lead [cytosol] -> ADP [cytosol] + proton [cytosol] + Lead [periplasm] + hydrogenphosphate [cytosol]

255. Protoheme diffusion extracellular to periplasm
   Protoheme [extracellular space] <-> Protoheme [periplasm]

256. Heme transport via ABC system, periplasmatic
   ATP [cytosol] + Water [cytosol] + Protoheme [periplasm] -> ADP [cytosol] + proton [cytosol] + Protoheme [cytosol] + hydrogenphosphate [cytosol]

257. L-phenylalanine diffusion extracellular to periplasm
   L-phenylalanine [extracellular space] <-> L-phenylalanine [periplasm]

258. L-phenylalanine reversible transport via proton symport, periplasmatic
   proton [periplasm] + L-phenylalanine [periplasm] <-> proton [cytosol] + L-phenylalanine [cytosol]

259. phosphate transport via ABC system, periplasmatic
   ATP [cytosol] + Water [cytosol] + hydrogenphosphate [periplasm] -> ADP [cytosol] + proton [cytosol] + 2 hydrogenphosphate [cytosol]

260. PIt6b irreversible, periplasmatic
   proton [periplasm] + hydrogenphosphate [periplasm] -> proton [cytosol] + hydrogenphosphate [cytosol]

261. PIt7ir, periplasmatic
   3 Sodium [periplasm] + hydrogenphosphate [periplasm] -> 3 Sodium [cytosol] + hydrogenphosphate [cytosol]

262. hydrogenphosphate diffusion extracellular to periplasm
   hydrogenphosphate [extracellular space] <-> hydrogenphosphate [periplasm]

263. propionate diffusion extracellular to periplasm
   Propionate [extracellular space] <-> Propionate [periplasm]

264. propionate transport in via proton symport irreversible, periplasmatic
   proton [periplasm] + Propionate [periplasm] -> proton [cytosol] + Propionate [cytosol]

265. Propionate transport via proton symport reversible, periplasmatic
   proton [cytosol] + Propionate [cytosol] <-> proton [periplasm] + Propionate [periplasm]

266. Diphosphate export via proton symport, periplasmatic
   proton [cytosol] + Diphosphate [cytosol] -> proton [periplasm] + Diphosphate [periplasm]

267. Diphosphate diffusion extracellular to periplasm
   Diphosphate [extracellular space] <-> Diphosphate [periplasm]

268. L-proline diffusion extracellular to periplasm
   L-proline [extracellular space] <-> L-proline [periplasm]

269. Transport of Proline via Pat4, periplasmatic
   L-proline [periplasm] <-> L-proline [cytosol]

270. L-proline transport via ABC system, periplasmatic
   ATP [cytosol] + Water [cytosol] + L-proline [periplasm] -> ADP [cytosol] + proton [cytosol] + hydrogenphosphate [cytosol] + L-proline [cytosol]

271. L proline transport in via proton symport, periplasmatic
   proton [periplasm] + L-proline [periplasm] -> proton [cytosol] + L-proline [cytosol]

272. Putrescine diffusion extracellular to periplasm
   Putrescine [extracellular space] <-> Putrescine [periplasm]

273. Putrescine-ABC transport, periplasmatic, EC 3.6.3.31
   ATP [cytosol] + Water [cytosol] + Putrescine [periplasm] -> ADP [cytosol] + proton [cytosol] + hydrogenphosphate [cytosol] + Putrescine [cytosol]

274. Pyridoxamine diffusion extracellular to periplasm
   Pyridoxamine [extracellular space] <-> Pyridoxamine [periplasm]

275. Pyridoxamine transport via ECF transporter, periplasmatic
   ATP [cytosol] + Water [cytosol] + Pyridoxamine [periplasm] -> ADP [cytosol] + proton [cytosol] + hydrogenphosphate [cytosol] + Pyridoxamine [cytosol]

276. Pyridoxine diffusion extracellular to periplasm
   Pyridoxine [extracellular space] <-> Pyridoxine [periplasm]

277. Pyridoxine transport via ECF transporter, periplasmatic
   ATP [cytosol] + Water [cytosol] + Pyridoxine [periplasm] -> ADP [cytosol] + proton [cytosol] + hydrogenphosphate [cytosol] + Pyridoxine [cytosol]

278. Pyridoxal diffusion extracellular to periplasm
   Pyridoxal [extracellular space] <-> Pyridoxal [periplasm]

279. Pyridoxal transport via ECF transporter, periplasmatic
   ATP [cytosol] + Water [cytosol] + Pyridoxal [periplasm] -> ADP [cytosol] + proton [cytosol] + hydrogenphosphate [cytosol] + Pyridoxal [cytosol]

280. D-ribose diffusion extracellular to periplasm
   D-ribose [extracellular space] <-> D-ribose [periplasm]

281. D-ribose transport via ABC system, periplasmatic, EC 3.6.3.17
   ATP [cytosol] + Water [cytosol] + D-ribose [periplasm] -> ADP [cytosol] + proton [cytosol] + hydrogenphosphate [cytosol] + D-ribose [cytosol]

282. D-ribose transport out via ABC system, periplasmatic
   ATP [cytosol] + Water [cytosol] + D-ribose [cytosol] -> ADP [cytosol] + proton [cytosol] + hydrogenphosphate [cytosol] + D-ribose [periplasm]

283. Salicin diffusion extracellular to periplasm
   Salicin [extracellular space] <-> Salicin [periplasm]

284. salicin transport via PEP:Pyr PTS, periplasmatic
   Phosphoenolpyruvate [cytosol] + Salicin [periplasm] -> Pyruvate [cytosol] + Salicin 6-phosphate [cytosol]

285. D-glucitol diffusion extracellular to periplasm
   D-glucitol [extracellular space] <-> D-glucitol [periplasm]

286. D sorbitol transport via PEPPyr PTS, periplasmatic
   Phosphoenolpyruvate [cytosol] + D-glucitol [periplasm] -> Pyruvate [cytosol] + D-Sorbitol 6-phosphate [cytosol]

287. sulfate diffusion extracellular to periplasm
   sulfate [extracellular space] <-> sulfate [periplasm]

288. sulfate transport in via proton symport, periplasmatic
   proton [periplasm] + sulfate [periplasm] <-> proton [cytosol] + sulfate [cytosol]

289. sulfate transport via ABC system, periplasmatic, EC 3.6.3.25
   ATP [cytosol] + Water [cytosol] + sulfate [periplasm] -> ADP [cytosol] + proton [cytosol] + hydrogenphosphate [cytosol] + sulfate [cytosol]

290. Spermidine diffusion extracellular to periplasm
   Spermidine [extracellular space] <-> Spermidine [periplasm]

291. spermidine transport via ABC system, periplasmatic, EC 3.6.3.31
   ATP [cytosol] + Water [cytosol] + Spermidine [periplasm] -> ADP [cytosol] + proton [cytosol] + hydrogenphosphate [cytosol] + Spermidine [cytosol]

292. Dopamine transport out via proton symport, periplasmatic
   proton [cytosol] + Serotonin [cytosol] -> proton [periplasm] + Serotonin [periplasm]

293. serotonin(1+) diffusion extracellular to periplasm
   Serotonin [extracellular space] <-> Serotonin [periplasm]

294. starch, structure 1 (1,6-{7[1,4-Glc], 4[1,4-Glc]}) diffusion extracellular to periplasm
   starch, structure 1 (1,6-{7[1,4-Glc], 4[1,4-Glc]}) [extracellular space] <-> starch, structure 1 (1,6-{7[1,4-Glc], 4[1,4-Glc]}) [periplasm]

295. starch, structure 2 (1,6-{2[1,4-Glc], [1,4-Glc]}) diffusion extracellular to periplasm
   starch, structure 2 (1,6-{2[1,4-Glc], [1,4-Glc]}) [extracellular space] <-> starch, structure 2 (1,6-{2[1,4-Glc], [1,4-Glc]}) [periplasm]

296. Sucrose diffusion extracellular to periplasm
   Sucrose [extracellular space] <-> Sucrose [periplasm]

297. sucrose transport via PEP:Pyr PTS, periplasmatic
   Phosphoenolpyruvate [cytosol] + Sucrose [periplasm] -> Pyruvate [cytosol] + Sucrose 6-phosphate [cytosol]

298. sulfoacetate diffusion extracellular to periplasm
   sulfoacetate [extracellular space] <-> sulfoacetate [periplasm]

299. sulfoacetate transport via ABC system, periplasmatic
   ATP [cytosol] + Water [cytosol] + sulfoacetate [periplasm] -> ADP [cytosol] + proton [cytosol] + hydrogenphosphate [cytosol] + sulfoacetate [cytosol]

300. Taurine diffusion extracellular to periplasm
   Taurine [extracellular space] <-> Taurine [periplasm]

301. taurine transport via ABC system, periplasmatic, EC 3.6.3.36
   ATP [cytosol] + Water [cytosol] + Taurine [periplasm] -> ADP [cytosol] + proton [cytosol] + hydrogenphosphate [cytosol] + Taurine [cytosol]

302. Thymidine diffusion extracellular to periplasm
   Thymidine [extracellular space] <-> Thymidine [periplasm]

303. Thymidine Transport in via Proton Symport Reversible, periplasmatic
   proton [periplasm] + Thymidine [periplasm] <-> proton [cytosol] + Thymidine [cytosol]

304. Trehalose diffusion extracellular to periplasm
   Trehalose [extracellular space] <-> Trehalose [periplasm]

305. trehalose transport via PEP:Pyr PTS, periplasmatic, EC 2.7.1.69
   Phosphoenolpyruvate [cytosol] + Trehalose [periplasm] -> Pyruvate [cytosol] + alpha,alpha-Trehalose 6-phosphate [cytosol]

306. Tryptamine transport out via proton symport, periplasmatic
   proton [cytosol] + Tryptamine [cytosol] -> proton [periplasm] + Tryptamine [periplasm]

307. Tryptamine diffusion extracellular to periplasm
   Tryptamine [extracellular space] <-> Tryptamine [periplasm]

308. thiosulfate(2-) diffusion extracellular to periplasm
   thiosulfate(2-) [extracellular space] <-> thiosulfate(2-) [periplasm]

309. thiosulfate transport via ABC system, periplasmatic, EC 3.6.3.25
   ATP [cytosol] + Water [cytosol] + thiosulfate(2-) [periplasm] -> ADP [cytosol] + proton [cytosol] + hydrogenphosphate [cytosol] + thiosulfate(2-) [cytosol]

310. tetradecanoate (n-C14:0) diffusion extracellular to periplasm
   tetradecanoate (n-C14:0) [extracellular space] <-> tetradecanoate (n-C14:0) [periplasm]

311. Tetradecanoate transport via proton symport, periplasmatic
   proton [periplasm] + tetradecanoate (n-C14:0) [periplasm] -> proton [cytosol] + tetradecanoate (n-C14:0) [cytosol]

312. L-tyrosine diffusion extracellular to periplasm
   L-tyrosine [extracellular space] <-> L-tyrosine [periplasm]

313. L-tyrosine reversible transport via proton symport, periplasmatic
   proton [periplasm] + L-tyrosine [periplasm] <-> proton [cytosol] + L-tyrosine [cytosol]

314. Uridine diffusion extracellular to periplasm
   Uridine [extracellular space] <-> Uridine [periplasm]

315. Uridine Transport in via Proton Symport Reversible, periplasmatic
   proton [periplasm] + Uridine [periplasm] <-> proton [cytosol] + Uridine [cytosol]

316. L-valine diffusion extracellular to periplasm
   L-valine [extracellular space] <-> L-valine [periplasm]

317. L-valine transport via ABC system, periplasmatic
   ATP [cytosol] + Water [cytosol] + L-valine [periplasm] -> ADP [cytosol] + proton [cytosol] + hydrogenphosphate [cytosol] + L-valine [cytosol]

318. Xanthine diffusion extracellular to periplasm
   Xanthine [extracellular space] <-> Xanthine [periplasm]

319. xanthine transport in via proton symport, periplasmatic
   proton [periplasm] + Xanthine [periplasm] -> proton [cytosol] + Xanthine [cytosol]

320. aldehydo-D-xylose diffusion extracellular to periplasm
   aldehydo-D-xylose [extracellular space] <-> aldehydo-D-xylose [periplasm]

321. D-xylose transport via ABC system, periplasmatic
   ATP [cytosol] + Water [cytosol] + aldehydo-D-xylose [periplasm] -> ADP [cytosol] + proton [cytosol] + hydrogenphosphate [cytosol] + aldehydo-D-xylose [cytosol]

Subsystem: Transport, periplasmatic